Virion - Human immunodeficiency virus - Hemiscyllium ocellatum (epaulette shark)
KEGG pathway hoc03260
Organism: Hemiscyllium ocellatum (epaulette shark) (Eukaryotes > Animals > other Vertebrates > Cartilaginous fishes)
Derived from the reference map by orthology, which does not show that the pathway is active here.
Class: Genetic Information Processing > Information processing in viruses

Genes
- 132817406: C-X-C chemokine receptor type 4-like [K04189]
- 132813385: C-type lectin domain family 10 member A-like [K06563]
- 132813392: CD209 antigen-like protein 2 [K06563]
- 132835995: CD209 antigen-like protein C [K06563]
- 132835996: CD209 antigen-like protein C [K06563]
- 132836001: CD209 antigen-like protein C [K06563]
- 132836028: CD209 antigen-like protein C [K06563]
